Riboflavin biosynthesis in Smittium megazygosporum

Class: Cofactor biosynthesis. Proteins placed by automatic annotation (unreviewed entries).

Sub-pathway: 2-hydroxy-3-oxobutyl phosphate from D-ribulose 5-phosphate
Step 1 of 1: 3,4-dihydroxy-2-butanone-4-phosphate synthase (EC 4.1.99.12). Genes: BB560_007223 (A0A2T9XXV9), BB560_005391 (A0A2T9Z6G7)
  D-ribulose 5-phosphate = (2S)-2-hydroxy-3-oxobutyl phosphate + formate + H(+) [RHEA:18457]

Sub-pathway: riboflavin from 2-hydroxy-3-oxobutyl phosphate and 5-amino-6-(D-ribitylamino)uracil
Step 1 of 2: 6,7-dimethyl-8-ribityllumazine synthase (EC 2.5.1.78). Genes: BB560_004814 (A0A2T9Z863)
  (2S)-2-hydroxy-3-oxobutyl phosphate + 5-amino-6-(D-ribitylamino)uracil = 6,7-dimethyl-8-(1-D-ribityl)lumazine + phosphate + 2 H2O + H(+) [RHEA:26152]
